Gut microbiome atlas model msp_0081: Alanine, aspartate and glutamate metabolism
Organism: unclassified Prevotella (metagenomic species pangenome msp_0081)
17 reactions.
The model file names no subsystems; reactions are grouped by the subsystem or pathway that their identifiers have in BiGG, VMH, KEGG or MetaCyc, so a group may be only a fragment of its pathway.

reaction | equation | compartment | EC | gene rule | PMID
rxn00184: L-Glutamate:NADP+ oxidoreductase (deaminating) | NADPH + NH3 + 2-Oxoglutarate + H+ => H2O + NADP + L-Glutamate | cytosol | 1.4.1.3, 1.4.1.4 | - | -
rxn00187: L-Glutamate:ammonia ligase (ADP-forming) | ATP + NH3 + L-Glutamate => ADP + Phosphate + L-Glutamine + H+ | cytosol | 6.3.1.2 | - | -
rxn00085: L-Glutamate:NADP+ oxidoreductase (transaminating) | NADPH + 2-Oxoglutarate + L-Glutamine + H+ => NADP + 2 L-Glutamate | cytosol | 1.4.1.13 | - | -
rxn00191: L-Alanine:2-oxoglutarate aminotransferase | 2-Oxoglutarate + L-Alanine <=> Pyruvate + L-Glutamate | cytosol | 2.6.1.2 | - | -
rxn00272: L-Alanine:glyoxylate aminotransferase | L-Alanine + Glyoxalate <=> Pyruvate + Glycine | cytosol | 2.6.1.44 | - | -
rxn00278: L-Alanine:NAD+ oxidoreductase (deaminating) | NADH + NH3 + Pyruvate + H+ => H2O + NAD + L-Alanine | cytosol | 1.4.1.1 | - | -
rxn00260: L-Aspartate:2-oxoglutarate aminotransferase | 2-Oxoglutarate + L-Aspartate <=> L-Glutamate + Oxaloacetate | cytosol | 2.6.1.1 | - | -
rxn01204: 4-Aminobutanoate:2-oxoglutarate aminotransferase | 2-Oxoglutarate + GABA <=> L-Glutamate + 4-Oxobutanoate | cytosol | 2.6.1.19 | - | -
rxn00189: L-Glutamine amidohydrolase | H2O + L-Glutamine => NH3 + L-Glutamate | cytosol | 3.5.1.2, 3.5.1.38, 6.3.5.5 | - | -
rxn00416: L-aspartate:L-glutamine amido-ligase (AMP-forming) | H2O + ATP + L-Aspartate + L-Glutamine => PPi + AMP + L-Glutamate + L-Asparagine | cytosol | 6.3.5.4 | - | -
rxn00342: L-Asparagine amidohydrolase | H2O + L-Asparagine => NH3 + L-Aspartate | cytosol | 3.5.1.1, 3.5.1.38 | - | -
rxn00262: L-Aspartic acid:oxygen oxidoreductase (deaminating) | H2O + O2 + L-Aspartate => NH3 + H2O2 + Oxaloacetate | cytosol | 1.4.3.2, 1.4.3.16 | - | -
rxn00340: L-Aspartate:ammonia ligase (AMP-forming) | ATP + NH3 + L-Aspartate => PPi + AMP + L-Asparagine | cytosol | 6.3.1.1 | - | -
rxn00347: L-Aspartate ammonia-lyase | L-Aspartate => NH3 + Fumarate | cytosol | 3.5.1.38, 4.3.1.1 | - | -
rxn01434: L-Citrulline:L-aspartate ligase (AMP-forming) | ATP + L-Aspartate + Citrulline <=> PPi + AMP + L-Argininosuccinate | cytosol | 6.3.4.5 | - | -
rxn00802: N-(L-Argininosuccinate) arginie-lyase | L-Argininosuccinate => L-Arginine + Fumarate | cytosol | 4.3.2.1 | - | -
rxn00555: L-Glutamine:D-fructose-6-phosphate aminotransferase (hexose | L-Glutamine + D-fructose-6-phosphate => L-Glutamate + D-Glucosamine phosphate | cytosol | 2.6.1.16 | - | -